L-rhamnose metabolism in Agrobacterium oryzihabitans

Class: Carbohydrate metabolism. Proteins placed by automatic annotation (unreviewed entries).

Member: L-rhamnose mutarotase (EC 5.1.3.32). Genes: rhaM (G3A56_19260, A0A7L5BMJ8)
  alpha-L-rhamnose = beta-L-rhamnose [RHEA:25584]
